Terpenoid backbone biosynthesis - Hahella aquimaris
KEGG pathway hahh00900
Organism: Hahella aquimaris (Prokaryotes > Bacteria > other Gammaproteobacteria > Hahella)
Genes are placed on KEGG's reference pathway by orthology. The organism may not use every step.
Class: Metabolism > Metabolism of terpenoids and polyketides

Terpenoids, also known as isoprenoids, are a large class of natural products consisting of isoprene (C5) units. There are two biosynthetic pathways, the mevalonate pathway and the non-mevalonate pathway or the MEP/DOXP pathway, for the terpenoid building blocks: isopentenyl diphosphate (IPP) and dimethylallyl diphosphate (DMAPP). The action of prenyltransferases then generates higher-order building blocks: geranyl diphosphate (GPP), farsenyl diphosphate (FPP), and geranylgeranyl diphosphate (GGPP), which are the precursors of monoterpenoids (C10), sesquiterpenoids (C15), and diterpenoids (C20), respectively. Condensation of these building blocks gives rise to the precursors of sterols (C30) and carotenoids (C40). The MEP/DOXP pathway is absent in higher animals and fungi, but in green plants the MEP/DOXP and mevalonate pathways co-exist in separate cellular compartments. The MEP/DOXP pathway, operating in the plastids, is responsible for the formation of essential oil monoterpenes and linalyl acetate, some sesquiterpenes, diterpenes, and carotenoids and phytol. The mevalonate pathway, operating in the cytosol, gives rise to triterpenes, sterols, and most sesquiterpenes.

C5 isoprenoid biosynthesis, non-mevalonate pathway (module M00096, partly present)
Step 1: D-Glyceraldehyde 3-phosphate + Pyruvate <=> 1-Deoxy-D-xylulose 5-phosphate. Pyruvate + D-Glyceraldehyde 3-phosphate <=> 1-Deoxy-D-xylulose 5-phosphate + CO2 (R05636, EC 2.2.1.7). Catalysed by 1-deoxy-D-xylulose-5-phosphate synthase: dxs (O5O45_30855).
Step 2: 1-Deoxy-D-xylulose 5-phosphate => 2-C-Methyl-D-erythritol 4-phosphate. 2-C-Methyl-D-erythritol 4-phosphate + NADP+ <=> 1-Deoxy-D-xylulose 5-phosphate + NADPH + H+ (R05688, EC 1.1.1.267). Catalysed by 1-deoxy-D-xylulose-5-phosphate reductoisomerase: ispC (O5O45_01710).
Step 3: 2-C-Methyl-D-erythritol 4-phosphate => 4-(Cytidine 5'-diphospho)-2-C-methyl-D-erythritol. 2-C-Methyl-D-erythritol 4-phosphate + CTP <=> 4-(Cytidine 5'-diphospho)-2-C-methyl-D-erythritol + Diphosphate (R05633, EC 2.7.7.60). Catalysed by 2-C-methyl-D-erythritol 4-phosphate cytidylyltransferase: ispD (O5O45_17060).
Step 4: 4-(Cytidine 5'-diphospho)-2-C-methyl-D-erythritol => 2-Phospho-4-(cytidine 5'-diphospho)-2-C-methyl-D-erythritol. 4-(Cytidine 5'-diphospho)-2-C-methyl-D-erythritol + ATP <=> 2-Phospho-4-(cytidine 5'-diphospho)-2-C-methyl-D-erythritol + ADP (R05634, EC 2.7.1.148). Catalysed by 4-diphosphocytidyl-2-C-methyl-D-erythritol kinase: ispE (O5O45_17710).
Step 5: 2-Phospho-4-(cytidine 5'-diphospho)-2-C-methyl-D-erythritol => 2-C-Methyl-D-erythritol 2,4-cyclodiphosphate. 2-Phospho-4-(cytidine 5'-diphospho)-2-C-methyl-D-erythritol <=> 2-C-Methyl-D-erythritol 2,4-cyclodiphosphate + CMP (R05637, EC 4.6.1.12). Catalysed by 2-C-methyl-D-erythritol 2,4-cyclodiphosphate synthase: ispF (O5O45_17055).
Step 6: 2-C-Methyl-D-erythritol 2,4-cyclodiphosphate => 1-Hydroxy-2-methyl-2-butenyl 4-diphosphate. 2-C-Methyl-D-erythritol 2,4-cyclodiphosphate + 2 Reduced ferredoxin <=> 1-Hydroxy-2-methyl-2-butenyl 4-diphosphate + H2O + 2 Oxidized ferredoxin (R08689, EC 1.17.7.1). Catalysed by (E)-4-hydroxy-3-methylbut-2-enyl-diphosphate synthase: ispG (O5O45_15325). Alternatively: 1-Hydroxy-2-methyl-2-butenyl 4-diphosphate + H2O + Oxidized flavodoxin <=> 2-C-Methyl-D-erythritol 2,4-cyclodiphosphate + Reduced flavodoxin (R10859, EC 1.17.7.3). Catalysed by (E)-4-hydroxy-3-methylbut-2-enyl-diphosphate synthase: ispG.
Step 7: 1-Hydroxy-2-methyl-2-butenyl 4-diphosphate => Isopentenyl diphosphate. 1-Hydroxy-2-methyl-2-butenyl 4-diphosphate + 2 Reduced ferredoxin + 2 H+ <=> Isopentenyl diphosphate + 2 Oxidized ferredoxin + H2O (R05884, EC 1.17.7.4). Catalysed by 4-hydroxy-3-methylbut-2-en-1-yl diphosphate reductase: ispH (O5O45_30485).
Step 8: Isopentenyl diphosphate <=> Dimethylallyl diphosphate. Reaction R01123. No gene is listed for this step.

C10-C20 isoprenoid biosynthesis, bacteria (module M00364, partly present)
Step 1: Dimethylallyl diphosphate + Isopentenyl diphosphate => Geranyl diphosphate. Dimethylallyl diphosphate + Isopentenyl diphosphate <=> Diphosphate + Geranyl diphosphate (R01658, EC 2.5.1.1). Catalysed by geranylgeranyl diphosphate synthase, type II: O5O45_30860.
Step 2: Geranyl diphosphate + Isopentenyl diphosphate => trans,trans-Farnesyl diphosphate. Geranyl diphosphate + Isopentenyl diphosphate <=> Diphosphate + trans,trans-Farnesyl diphosphate (R02003, EC 2.5.1.10). Catalysed by geranylgeranyl diphosphate synthase, type II: O5O45_30860.
Step 3: trans,trans-Farnesyl diphosphate + Isopentenyl diphosphate => Geranylgeranyl diphosphate. trans,trans-Farnesyl diphosphate + Isopentenyl diphosphate <=> Diphosphate + Geranylgeranyl diphosphate (R02061, EC 2.5.1.29). Catalysed by geranylgeranyl diphosphate synthase, type II: O5O45_30860.

Further reactions
Acetyl-CoA <=> Acetoacetyl-CoA. 2 Acetyl-CoA <=> CoA + Acetoacetyl-CoA (R00238, EC 2.3.1.9). Catalysed by acetyl-CoA C-acetyltransferase: O5O45_01475, O5O45_16080, O5O45_19325.
trans-Anhydromevalonate 5-phosphate => Isopentenyl phosphate. trans-Anhydromevalonate 5-phosphate <=> Isopentenyl phosphate + CO2 (R12895, EC 4.1.1.126). Catalysed by flavin prenyltransferase: O5O45_31185.
1-Hydroxy-2-methyl-2-butenyl 4-diphosphate => Dimethylallyl diphosphate. Dimethylallyl diphosphate + 2 Oxidized ferredoxin + H2O <=> 1-Hydroxy-2-methyl-2-butenyl 4-diphosphate + 2 Reduced ferredoxin + 2 H+ (R08210, EC 1.17.7.4). Catalysed by 4-hydroxy-3-methylbut-2-en-1-yl diphosphate reductase: ispH.
trans,trans-Farnesyl diphosphate => di-trans,poly-cis-Undecaprenyl diphosphate. trans,trans-Farnesyl diphosphate + 8 Isopentenyl diphosphate <=> di-trans,poly-cis-Undecaprenyl diphosphate + 8 Diphosphate (R06447, EC 2.5.1.31). Catalysed by undecaprenyl diphosphate synthase: uppS (O5O45_01700).
trans,trans-Farnesyl diphosphate => all-trans-Octaprenyl diphosphate. trans,trans-Farnesyl diphosphate + 5 Isopentenyl diphosphate <=> all-trans-Octaprenyl diphosphate + 5 Diphosphate (R09248, EC 2.5.1.90). Catalysed by octaprenyl-diphosphate synthase: O5O45_30430.

Compounds on the reference map, across all species
Pyruvate; Acetyl-CoA; D-Glyceraldehyde 3-phosphate; Isopentenyl diphosphate; Dimethylallyl diphosphate; Acetoacetyl-CoA; Geranyl diphosphate; Geranylgeranyl diphosphate; (S)-3-Hydroxy-3-methylglutaryl-CoA; (R)-Mevalonate; trans,trans-Farnesyl diphosphate; (R)-5-Phosphomevalonate; (2E,6E)-Farnesol; (R)-5-Diphosphomevalonate; all-trans-Hexaprenyl diphosphate; cis-1,4-Polyisoprene; 2-trans,6-trans-Farnesal; all-trans-Nonaprenyl diphosphate; all-trans-Octaprenyl diphosphate; all-trans-Heptaprenyl diphosphate; Protein C-terminal S-farnesyl-L-cysteine; di-trans,poly-cis-Undecaprenyl diphosphate; Protein C-terminal S-farnesyl-L-cysteine methyl ester; Phytyl diphosphate; ditrans,polycis-Polyprenyl diphosphate; Polyprenol; 2-C-Methyl-D-erythritol 4-phosphate; 4-(Cytidine 5'-diphospho)-2-C-methyl-D-erythritol; 2-Phospho-4-(cytidine 5'-diphospho)-2-C-methyl-D-erythritol; 1-Deoxy-D-xylulose 5-phosphate; 2-C-Methyl-D-erythritol 2,4-cyclodiphosphate; 1-Hydroxy-2-methyl-2-butenyl 4-diphosphate; Isoprene; 2-cis,6-trans-Farnesyl diphosphate; all-trans-Decaprenyl diphosphate; trans,octacis-Decaprenyl diphosphate; Farnesylcysteine; 2-cis,6-cis-Farnesyl diphosphate; tritrans,heptacis-Undecaprenyl diphosphate; trans,polycis-Polyprenyl diphosphate; S-Farnesyl protein; trans,trans-Farnesyl phosphate; Isopentenyl phosphate; (R)-Mevalonate 3-phosphate; (R)-Mevalonate 3,5-bisphosphate; trans-Anhydromevalonate 5-phosphate

Related pathways
Glycolysis / Gluconeogenesis; Ubiquinone and other terpenoid-quinone biosynthesis; Cysteine and methionine metabolism
